Organism: Linum usitatissimum
Source: FlaxCyc enzyme list, placed on PMN pathways by enzyme name (computationally predicted pathway/genome database)

Reaction steps:
1. ammonium + L-glutamate + ATP => H+ + L-glutamine + ADP + phosphate (EC 6.3.1.2)
   enzyme: glutamine synthetase, encoded by LUS10010203.G, LUS10034016.G, LUS10017404.G, LUS10020909.G, LUS10020812.G, LUS10004037.G, LUS10014407.G, LUS10012536.G, LUS10023900.G, LUS10023905.G, LUS10023906.G, LUS10023904.G, LUS10023908.G, LUS10024005.G, LUS10001115.G, LUS10033799.G
2. 2 ATP + L-glutamine + hydrogen carbonate + H2O => L-glutamate + carbamoyl phosphate + 2 ADP + phosphate + 2 H+ (EC 6.3.5.5)
   enzyme: carbamoyl phosphate synthetase, encoded by LUS10021430.G, LUS10018639.G, LUS10016137.G, LUS10039874.G
3. L-ornithine + carbamoyl phosphate <=> H+ + L-citrulline + phosphate (EC 2.1.3.3)
   enzyme: ornithine carbamoyltransferase, encoded by LUS10033203.G, LUS10010641.G, LUS10000002.G
   follows step 8
4. L-citrulline [in] => L-citrulline [out]
   enzyme: arginine/citrulline exchanger, encoded by LUS10030299.G, LUS10001980.G, LUS10037544.G, LUS10011451.G
5. L-citrulline [in] => L-citrulline [out]
   no enzyme is linked to this step in the database
6. H+ + L-citrulline + phosphate => L-ornithine + carbamoyl phosphate (EC 2.1.3.3)
   no enzyme is linked to this step in the database
7. L-ornithine [in] => L-ornithine [out]
   no enzyme is linked to this step in the database
8. L-ornithine [in] => L-ornithine [out]
   enzyme: ornithine/ornithine exchanger, encoded by LUS10030299.G, LUS10001980.G, LUS10037544.G, LUS10011451.G
9. carbamoyl phosphate + ADP + H2O + H+ <=> ammonium + hydrogen carbonate + ATP (EC 2.7.2.2)
   enzyme: carbamate kinase, encoded by LUS10021430.G, LUS10018639.G, LUS10016137.G, LUS10039874.G
   follows step 6

Genes (27): LUS10010203.G, LUS10034016.G, LUS10017404.G, LUS10020909.G, LUS10020812.G, LUS10004037.G, LUS10014407.G, LUS10012536.G, LUS10023900.G, LUS10023905.G, LUS10023906.G, LUS10023904.G, LUS10023908.G, LUS10024005.G, LUS10001115.G, LUS10033799.G, LUS10021430.G, LUS10018639.G, LUS10016137.G, LUS10039874.G, LUS10033203.G, LUS10010641.G, LUS10000002.G, LUS10030299.G, LUS10001980.G, LUS10037544.G, LUS10011451.G

This is the pathway ornithine-citrulline shuttle

Identifier: PWY-7060
Pathway class: Photosynthesis
Linked pathways: CO2 -> Calvin-Benson-Bassham cycle

Summary (from the reference record of this pathway):
In plants photorespiratory glycine oxidation in leaf mitochondria yields ammonia in large amounts. The excessive amount of cytotoxic ammonia inside mitochondria is refixed into glutamate in the chloroplasts [PMID 19555410] since the critical enzyme glutamate synthase (GOGAT) is exclusively located in the chloroplasts. However our knowledge about how ammonia is shuffled from mitochondria into chloroplasts is incomplete. The original thoughts are that ammonia itself is either actively or passively transported into chloroplasts and it is in the chloroplasts where ammonia is refixed. Two other proposals emerged since the discovery of a mitochondrial localized glutamine synthase which suggested that ammonia is refixed into glutamine within mitochondria [PMID 15273293] and transported, in the form of either glutamine [PMID 16143558] or citrulline [PMID 15273293, 8278506] into chloroplasts thereafter. In the form of citrulline, the ornithine-citrulline shuttle not only transfers ammonia from mitochondria to chloroplasts, it also simultaneously transfers one molecule of CO2 that is released from photorespiration back into chloroplasts for refixation. However, this proposed dual-functional shuttle comes with an energy cost. Comparing to the conventional proposal of direct ammonia transfer, it would consume two additional molecules of ATP. On the other hand, the glutamine-glutamate shuttle although only transfers ammonia would not cost any additional energy [PMID 16143558]. Up to date, there is not enough evidence to distinguish which one(s) of the three scenarios operate in vivo.
